Organism: Helianthus annuus
Source: MapMan bin assignment (PLAZA 5.0)

Genes assigned to this bin (2):
- HanXRQChr05g0161851
- HanXRQChr05g0161861

MapMan bin: Cell cycle organisation > mitosis and meiosis > meiotic recombination > meiotic double strand break initiation > meiotic topoisomerase-VI complex > component a/SPO11
Identifier: 13.3.5.2.1.1
Parent bin: Cell cycle organisation > mitosis and meiosis > meiotic recombination > meiotic double strand break initiation > meiotic topoisomerase-VI complex
